Medicarpin biosynthesis

Organism: Dioscorea rotundata
Source: Plant Reactome R-DRO-1119453; GO: flavonoid phytoalexin biosynthetic process (GO:0009716)

Inferred computationally, by protein orthology, from the curated rice pathway; names of forms and residue numbers follow that pathway's proteins.

Part of: Secondary metabolism

Steps:

Reaction 1: 2-hydroxyformononetin+NADPH->(-)-vestitone+NADP+
Reaction: 2-hydroxyformononetin + NADPH + H+ => (-)-vestitone + NADP+
Location: cytosol
Enzyme or catalyst: Homologues of isoflavone reductase homolog IRL (LOC_OS01G01650.1), 2'-hydroxyisoflavone reductase activity (EC 1.3.1.45)
Where:
  Homologues of isoflavone reductase homolog IRL (LOC_OS01G01650.1) = any of LOC120262095, LOC120272444

Genes (2): LOC120262095, LOC120272444